A KEGG organism pathway
Organism: Antarcticibacterium arcticum (Prokaryotes > Bacteria > Bacteroidota > Antarcticibacterium)
Derived from the reference map by orthology, which does not show that the pathway is active here.

Genes:
- mfd (FK178_13630): transcription-repair coupling factor [K03723; EC 5.6.2.4]
- uvrA (FK178_01595): excinuclease ABC subunit UvrA [K03701]
- uvrA (FK178_03600): excinuclease ABC subunit UvrA [K03701]
- uvrB (FK178_06835): excinuclease ABC subunit UvrB [K03702]
- uvrC (FK178_12925): excinuclease ABC subunit UvrC [K03703]
- FK178_07295: AAA family ATPase [K03657; EC 5.6.2.4]
- polA (FK178_14275): DNA polymerase I [K02335; EC 2.7.7.7]
- ligA (FK178_00985): NAD-dependent DNA ligase LigA [K01972; EC 6.5.1.2]

Name of this pathway: Nucleotide excision repair - Antarcticibacterium arcticum
KEGG pathway anp03420
Class: Genetic Information Processing > Replication and repair

Nucleotide excision repair (NER) is a mechanism to recognize and repair bulky DNA damage caused by compounds, environmental carcinogens, and exposure to UV-light. In humans hereditary defects in the NER pathway are linked to at least three diseases: xeroderma pigmentosum (XP), Cockayne syndrome (CS), and trichothiodystrophy (TTD). The repair of damaged DNA involves at least 30 polypeptides within two different sub-pathways of NER known as transcription-coupled repair (TCR-NER) and global genome repair (GGR-NER). TCR refers to the expedited repair of lesions located in the actively transcribed strand of genes by RNA polymerase II (RNAP II). In GGR-NER the first step of damage recognition involves XPC-hHR23B complex together with XPE complex (in prokaryotes, uvrAB complex). The following steps of GGR-NER and TCR-NER are similar.
